Organism: Arachis hypogaea. Proteins placed by automatic annotation (unreviewed entries).

Other members. Genes: Ahy_B08g089835 (A0A444XYX4), Ahy_B08g092504 (A0A444Y3W1), Ahy_B03g068489 (A0A445A9Z1), Ahy_A08g039287 (A0A445BVU3), Ahy_A08g040304 (A0A445BYW0), Ahy_A08g040624 (A0A445BZR8), Ahy_A07g034112 (A0A445CAY3)

Pathway: protein sumoylation (protein modification) in Arachis hypogaea.
